One subsystem of EMBL GEMs Pediococcus stilesii DSM 18001, a genome-scale metabolic model of Pediococcus stilesii DSM 18001: 6 reactions and 1 gene.
The model file names no subsystems; reactions are grouped by the subsystem or pathway that their identifiers have in BiGG, VMH, KEGG or MetaCyc, so a group may be only a fragment of its pathway.

1. Acetolactate synthase, EC 2.2.1.6
   H+ + 2 Pyruvate → (S)-2-Acetolactate + CO2  (cytosol)
   Genes: WP_057803500.1

2. Isoleucine transaminase, EC 2.6.1.42
   2-Oxoglutarate + L-Isoleucine ⇌ (S)-3-Methyl-2-oxopentanoate + L-Glutamate  (cytosol)

3. L-threonine deaminase, EC 4.3.1.19
   L-Threonine → 2-Oxobutanoate + Ammonium  (cytosol)

4. 2-aceto-2-hydroxybutanoate synthase, EC 2.2.1.6
   2-Oxobutanoate + H+ + Pyruvate → (S)-2-Aceto-2-hydroxybutanoate + CO2  (cytosol)
   Genes: WP_057803500.1

5. Ketol-acid reductoisomerase (2-Acetolactate), EC 1.1.1.86
   (S)-2-Aceto-2-hydroxybutanoate + H+ + Nicotinamide adenine dinucleotide phosphate - reduced ⇌ (R)-2,3-Dihydroxy-3-methylpentanoate + Nicotinamide adenine dinucleotide phosphate  (cytosol)

6. Dihydroxy-acid dehydratase (2,3-dihydroxy-3-methylpentanoate), EC 4.2.1.9
   (R)-2,3-Dihydroxy-3-methylpentanoate → (S)-3-Methyl-2-oxopentanoate + H2O  (cytosol)

Subsystem: Valine, leucine, and isoleucine metabolism